A KEGG organism pathway
Organism: Falco cherrug (Saker falcon) (Eukaryotes > Animals > Birds > Falconiformes)
Derived from the reference map by orthology, which does not show that the pathway is active here.

[Reaction sequence 1 (genes listed for only part of it)]
1. L-Aspartate => Iminoaspartate. L-Aspartate + NAD+ <=> Iminoaspartate + NADH + H+ (R07410, EC 1.4.1.21). Catalysed by aspartate dehydrogenase: ASPDH (102051070). Alternatively: L-Aspartate + NADP+ <=> Iminoaspartate + NADPH + H+ (R07407, EC 1.4.1.21). Catalysed by aspartate dehydrogenase: ASPDH.
2. Iminoaspartate => Quinolinate. Reaction R04292. No gene is listed for this step.
3. Quinolinate => Nicotinate D-ribonucleotide. Reaction R03348. No gene is listed for this step.
4. Nicotinate D-ribonucleotide <=> Deamino-NAD+. ATP + Nicotinate D-ribonucleotide <=> Diphosphate + Deamino-NAD+ (R03005, EC 2.7.7.1, 2.7.7.18). Catalysed by nicotinamide mononucleotide adenylyltransferase: NMNAT1 (102050330), NMNAT3 (102056443), NMNAT2 (102055999).
5. Deamino-NAD+ => NAD+. ATP + Deamino-NAD+ + L-Glutamine + H2O <=> AMP + Diphosphate + NAD+ + L-Glutamate (R00257, EC 6.3.5.1). Catalysed by NAD+ synthase (glutamine-hydrolysing): NADSYN1 (102055965).

[Further reactions]
- Nicotinate D-ribonucleotide <=> Nicotinate. Nicotinate D-ribonucleotide + Diphosphate + ADP + Orthophosphate <=> Nicotinate + 5-Phospho-alpha-D-ribose 1-diphosphate + ATP + H2O + H+ (R01724, EC 6.3.4.21). Catalysed by nicotinate phosphoribosyltransferase: NAPRT (102050762).
- Nicotinate D-ribonucleotide => Nicotinate D-ribonucleoside. Nicotinate D-ribonucleotide + H2O <=> Nicotinate D-ribonucleoside + Orthophosphate (R03346, EC 3.1.3.5). Catalysed by 5'-nucleotidase: NT5C (102056351), NT5C1A (102053095), NT5C2 (102051418), NT5M (102053858), 102054275, NT5C1B (102051785), 102050433; 5'-nucleotidase: NT5E (102050669).
- Nicotinate D-ribonucleoside <=> Nicotinate. Nicotinate D-ribonucleoside + Orthophosphate <=> Nicotinate + alpha-D-Ribose 1-phosphate + H+ (R02295, EC 2.4.2.1). Catalysed by purine-nucleoside phosphorylase: PNP (102045698).
- Nicotinate D-ribonucleoside => Nicotinate D-ribonucleotide. Nicotinate D-ribonucleotide + ADP <=> Nicotinate D-ribonucleoside + ATP (R03347, EC 2.7.1.173). Catalysed by nicotinamide/nicotinate riboside kinase: 102055363, NMRK2 (102058479), NMRK1 (102058916).
- Deamino-NAD+ => Nicotinate D-ribonucleotide. Deamino-NAD+ + H2O <=> AMP + Nicotinate D-ribonucleotide (R03004, EC 3.6.1.22, 3.6.1.9). Catalysed by ectonucleotide pyrophosphatase/phosphodiesterase family member 1/3: ENPP3 (102054192), ENPP1 (102058405); NAD+ diphosphatase: NUDT12 (102058057), NUDT13 (102054196).
- NAD+ => Nicotinamide. NAD+ + H2O <=> Nicotinamide + ADP-ribose (R00102, EC 3.2.2.6). Catalysed by ADP-ribosyl cyclase 1: 102048375; ADP-ribosyl cyclase 2: BST1 (102048871); NAD(+) hydrolase SARM1: SARM1 (102045751).
- Nicotinamide => 1-Methylnicotinamide. S-Adenosyl-L-methionine + Nicotinamide + H+ <=> S-Adenosyl-L-homocysteine + 1-Methylnicotinamide (R01269, EC 2.1.1.1). Catalysed by nicotinamide N-methyltransferase: NNMT (102055024).
- 1-Methylnicotinamide => N1-Methyl-4-pyridone-5-carboxamide. 1-Methylnicotinamide + Oxygen + H2O <=> N1-Methyl-4-pyridone-5-carboxamide + Hydrogen peroxide + H+ (R04085, EC 1.2.3.1). Catalysed by aldehyde oxidase: AOX1 (102057814).
- 1-Methylnicotinamide => N1-Methyl-2-pyridone-5-carboxamide. 1-Methylnicotinamide + Oxygen + H2O <=> N1-Methyl-2-pyridone-5-carboxamide + Hydrogen peroxide + H+ (R08408, EC 1.2.3.1). Catalysed by aldehyde oxidase: AOX1.
- NAD+ => Nicotinamide D-ribonucleotide. NAD+ + H2O <=> AMP + Nicotinamide D-ribonucleotide (R00103, EC 3.6.1.22, 3.6.1.9). Catalysed by ectonucleotide pyrophosphatase/phosphodiesterase family member 1/3: ENPP3, ENPP1; NAD+ diphosphatase: NUDT12, NUDT13.
- Nicotinamide D-ribonucleotide <=> NAD+. ATP + Nicotinamide D-ribonucleotide <=> Diphosphate + NAD+ (R00137, EC 2.7.7.1, 2.7.7.18). Catalysed by nicotinamide mononucleotide adenylyltransferase: NMNAT1, NMNAT3, NMNAT2.
- NAD+ => NADP+. ATP + NAD+ <=> ADP + NADP+ (R00104, EC 2.7.1.23). Catalysed by NAD+ kinase: NADK (102045854), NADK2 (102048463).
- NADP+ => Nicotinamide. NADP+ + Nicotinate <=> Nicotinamide + Nicotinic acid adenine dinucleotide phosphate (R00119, EC 2.4.99.20). Catalysed by ADP-ribosyl cyclase 1: 102048375; ADP-ribosyl cyclase 2: BST1.
- NAD+ => Nicotinamide. NAD+ + Histone N6-acetyl-L-lysine + H2O <=> Nicotinamide + Histone-L-lysine + O-Acetyl-ADP-ribose + H+ (R10633, EC 2.3.1.286). Catalysed by NAD-dependent protein deacetylase sirtuin 1: SIRT1 (102058467); NAD-dependent protein deacetylase sirtuin 3: SIRT3 (102049786); NAD-dependent protein deacetylase/lipoamidase sirtuin 4: SIRT4 (102053599); NAD-dependent protein deacetylase sirtuin 5: SIRT5 (102060061).
- NAD+ => Nicotinamide. NAD+ + Protein N6-acetyl-L-lysine + H2O <=> Nicotinamide + Protein lysine + O-Acetyl-ADP-ribose + H+ (R10634, EC 2.3.1.286). Catalysed by NAD-dependent protein deacetylase sirtuin 1: SIRT1; NAD-dependent protein deacetylase sirtuin 3: SIRT3; NAD-dependent protein deacetylase/lipoamidase sirtuin 4: SIRT4; NAD-dependent protein deacetylase sirtuin 5: SIRT5.
- NAD+ <=> NADP+. NADPH + NAD+ + H+ <=> NADP+ + NADH + H+ (R13176, EC 7.1.1.1). Catalysed by proton-translocating NAD(P)+ transhydrogenase: NNT (102051348).
- Nicotinamide D-ribonucleotide <=> Nicotinamide. Nicotinamide D-ribonucleotide + Diphosphate <=> Nicotinamide + 5-Phospho-alpha-D-ribose 1-diphosphate (R01271, EC 2.4.2.12). Catalysed by nicotinamide phosphoribosyltransferase: NAMPT (102047445).
- Nicotinamide D-ribonucleotide => Nicotinamide-beta-riboside. Nicotinamide D-ribonucleotide + H2O <=> Nicotinamide-beta-riboside + Orthophosphate (R02323, EC 3.1.3.5). Catalysed by 5'-nucleotidase: NT5C, NT5C1A, NT5C2, NT5M, 102054275, NT5C1B, 102050433; 5'-nucleotidase: NT5E.
- Nicotinamide-beta-riboside <=> Nicotinamide. Nicotinamide-beta-riboside + Orthophosphate <=> Nicotinamide + alpha-D-Ribose 1-phosphate (R02294, EC 2.4.2.1). Catalysed by purine-nucleoside phosphorylase: PNP.
- Nicotinamide-beta-riboside => Nicotinamide D-ribonucleotide. ATP + Nicotinamide-beta-riboside <=> ADP + Nicotinamide D-ribonucleotide (R02324, EC 2.7.1.22). Catalysed by nicotinamide/nicotinate riboside kinase: 102055363, NMRK2, NMRK1.

This pathway is Nicotinate and nicotinamide metabolism - Falco cherrug (Saker falcon).
KEGG pathway fch00760
Class: Metabolism > Metabolism of cofactors and vitamins
